Phospholipid metabolism in Cryobacterium psychrotolerans

Class: Lipid metabolism. Proteins placed by automatic annotation (unreviewed entries).

Other members. Genes: SAMN05216282_102125 (A0A1G8YFW3), SAMN05216282_11259 (A0A1G9EHM6)
